Sterol Biosynthesis in Borreliella spielmanii A14S
Subsystem of EMBL GEMs Borreliella spielmanii A14S, a genome-scale metabolic model of Borreliella spielmanii A14S. It holds 6 reactions and 2 genes.
The model file names no subsystems; reactions are grouped by the subsystem or pathway that their identifiers have in BiGG, VMH, KEGG or MetaCyc, so a group may be only a fragment of its pathway.

1. Mevalonate kinase  atp (MEVK1), EC 2.7.1.36
   ATP + R Mevalonate -> ADP + H+ + R 5 Phosphomevalonate  (cytosol)
   Genes: WP_006433784.1

2. Phosphomevalonate kinase (PMEVK), EC 2.7.4.2
   ATP + R 5 Phosphomevalonate -> ADP + R 5 Diphosphomevalonate  (cytosol)

3. Diphosphomevalonate decarboxylase (DPMVD), EC 4.1.1.33
   ATP + R 5 Diphosphomevalonate -> ADP + CO2 + Isopentenyl diphosphate + Phosphate  (cytosol)
   Genes: WP_006433663.1

4. Mevalonate kinase  ctp (MEVK2), EC 2.7.1.36
   CTP + R Mevalonate -> CDP + H+ + R 5 Phosphomevalonate  (cytosol)
   Genes: WP_006433784.1

5. Mevalonate kinase  gtp (MEVK3), EC 2.7.1.36
   GTP + R Mevalonate -> GDP + H+ + R 5 Phosphomevalonate  (cytosol)
   Genes: WP_006433784.1

6. Mevalonate kinase  utp (MEVK4), EC 2.7.1.36
   UTP + R Mevalonate -> H+ + UDP + R 5 Phosphomevalonate  (cytosol)
   Genes: WP_006433784.1

Genes: WP_006433663.1, WP_006433784.1